# Solute transport > carrier-mediated transport > APC superfamily > cation:chloride co-transporter (CCC)

Organism: Triticum turgidum
Source: MapMan bin assignment (PLAZA 5.0)

Genes assigned to this bin (5):
TRITD2Av1G012490, TRITD2Bv1G016950, TRITD5Av1G196160, TRITD7Av1G116850, TRITD7Bv1G086750

Identifier: 24.2.3.9
Parent bin: Solute transport > carrier-mediated transport > APC superfamily
